Pentose phosphate pathway in Demequina sediminicola NBRC 105855
Subsystem of EMBL GEMs Demequina sediminicola NBRC 105855, a genome-scale metabolic model of Demequina sediminicola NBRC 105855. It holds 10 reactions and 11 genes.
The model file names no subsystems; reactions are grouped by the subsystem or pathway that their identifiers have in BiGG, VMH, KEGG or MetaCyc, so a group may be only a fragment of its pathway.

1. 2-dehydro-3-deoxy-phosphogluconate aldolase (EDA), EC 4.1.2.55
   2-Dehydro-3-deoxy-D-gluconate 6-phosphate -> Glyceraldehyde 3-phosphate + Pyruvate  (cytosol)
   Genes: WP_062072063.1

2. Transaldolase (TALA), EC 2.2.1.2
   Glyceraldehyde 3-phosphate + Sedoheptulose 7-phosphate <-> D-Erythrose 4-phosphate + D-Fructose 6-phosphate  (cytosol)
   Genes: WP_062072643.1 or WP_082093474.1

3. Transketolase (TKT2), EC 2.2.1.1
   D-Erythrose 4-phosphate + D-Xylulose 5-phosphate <-> D-Fructose 6-phosphate + Glyceraldehyde 3-phosphate  (cytosol)
   Genes: WP_062073428.1

4. Transketolase (TKT1), EC 2.2.1.1
   Alpha-D-Ribose 5-phosphate + D-Xylulose 5-phosphate <-> Glyceraldehyde 3-phosphate + Sedoheptulose 7-phosphate  (cytosol)
   Genes: WP_062073428.1

5. Beta-D-Glucose-6-phosphate NADP+ 1-oxoreductase (G6PBDH), EC 1.1.1.49
   Nicotinamide adenine dinucleotide phosphate + Beta D glucose 6 phosphate -> 6-phospho-D-glucono-1,5-lactone + H+ + Nicotinamide adenine dinucleotide phosphate - reduced  (cytosol)
   Genes: WP_062072644.1

6. Glucose 6-phosphate dehydrogenase (G6PDH2r), EC 1.1.1.49
   D-Glucose 6-phosphate + Nicotinamide adenine dinucleotide phosphate <-> 6-phospho-D-glucono-1,5-lactone + H+ + Nicotinamide adenine dinucleotide phosphate - reduced  (cytosol)
   Genes: WP_062072644.1 or WP_082093576.1

7. 6-phosphogluconolactonase (PGL), EC 3.1.1.31
   6-phospho-D-glucono-1,5-lactone + H2O -> 6-Phospho-D-gluconate + H+  (cytosol)
   Genes: WP_062073236.1

8. Phosphogluconate dehydrogenase (GND), EC 1.1.1.44
   6-Phospho-D-gluconate + Nicotinamide adenine dinucleotide phosphate -> CO2 + Nicotinamide adenine dinucleotide phosphate - reduced + D-Ribulose 5-phosphate  (cytosol)
   Genes: WP_062072991.1 or WP_062073578.1

9. Ribulose 5-phosphate 3-epimerase (RPE), EC 5.1.3.1
   D-Ribulose 5-phosphate <-> D-Xylulose 5-phosphate  (cytosol)
   Genes: WP_062073124.1

10. Ribose-5-phosphate isomerase (RPI), EC 5.3.1.6
   Alpha-D-Ribose 5-phosphate <-> D-Ribulose 5-phosphate  (cytosol)
   Genes: WP_062070938.1